One subsystem of EMBL GEMs Carnobacterium pleistocenium FTR1, a genome-scale metabolic model of Carnobacterium pleistocenium FTR1: 39 reactions and 21 genes.
The model file names no subsystems; reactions are grouped by the subsystem or pathway that their identifiers have in BiGG, VMH, KEGG or MetaCyc, so a group may be only a fragment of its pathway.

- Acetoacetate [extracellular space] + H+ [extracellular space] <=> Acetoacetate [cytosol] + H+ [cytosol]. Acetoacetate transport via proton symport, no gene assigned.
- Acetaldehyde [extracellular space] <=> Acetaldehyde [cytosol]. Acetaldehyde reversible transport, spontaneous (no gene).
- L-Alanine [extracellular space] + H+ [extracellular space] <=> L-Alanine [cytosol] + H+ [cytosol]. L alanine reversible transport via proton symport, encoded by WP_035054548.1.
- L-Alanine [extracellular space] + Sodium [extracellular space] => L-Alanine [cytosol] + Sodium [cytosol]. Alanine-Sodium symporter, encoded by WP_035054548.1.
- D Arabinose [extracellular space] <=> D Arabinose [cytosol]. D arabinose reversible transport, no gene assigned.
- L-Arginine [extracellular space] + H+ [extracellular space] => L-Arginine [cytosol] + H+ [cytosol]. L arganine reversible transport via proton symport, encoded by WP_035051985.1.
- Benzoate [extracellular space] <=> Benzoate [cytosol]. Benzoate transport (diffusion), spontaneous (no gene).
- 1,5-Diaminopentane [cytosol] + H+ [extracellular space] + L-Lysine [extracellular space] => H+ [cytosol] + L-Lysine [cytosol] + 1,5-Diaminopentane [extracellular space]. Lysine/Cadaverine antiporter, no gene assigned.
- Choline [extracellular space] + H+ [extracellular space] <=> Choline [cytosol] + H+ [cytosol]. Choline transport via proton symport, no gene assigned.
- Citrate [extracellular space] + H+ [extracellular space] => Citrate [cytosol] + H+ [cytosol]. Citrate reversible transport via symport, encoded by WP_035051530.1.
- CO2 [extracellular space] <=> CO2 [cytosol]. CO2 transporter via diffusion, spontaneous (no gene).
- Gamma-butyrobetaine [cytosol] + L-Carnitine [extracellular space] => L-Carnitine [cytosol] + Gamma-butyrobetaine [extracellular space]. Carnitine/butyrobetaine antiporter, no gene assigned.
- Deoxyadenosine [extracellular space] + H+ [extracellular space] => Deoxyadenosine [cytosol] + H+ [cytosol]. Deoxyadenosine transport in via proton symport, encoded by WP_035051184.1.
- Deoxycytidine [extracellular space] + H+ [extracellular space] => Deoxycytidine [cytosol] + H+ [cytosol]. Deoxycytidine transport in via proton symport, encoded by WP_035051184.1.
- ATP [cytosol] + H2O [cytosol] + Deoxyribose [extracellular space] => ADP [cytosol] + H+ [cytosol] + Phosphate [cytosol] + Deoxyribose [cytosol]. Deoxyribose transport via ABC system, encoded by WP_035052340.1 and WP_035052342.1 and WP_035052344.1 and WP_035052347.1.
- Deoxyuridine [extracellular space] + H+ [extracellular space] => Deoxyuridine [cytosol] + H+ [cytosol]. Deoxyuridine transport in via proton symport, encoded by WP_035051184.1.
- Ethanolamine [extracellular space] <=> Ethanolamine [cytosol]. Ethanolamine transport via diffusion  extracellular, no gene assigned.
- D-Glyceraldehyde [extracellular space] <=> D-Glyceraldehyde [cytosol]. Glyceraldehyde facilitated diffusion, encoded by WP_035052254.1.
- Glycolate [extracellular space] + H+ [extracellular space] <=> Glycolate [cytosol] + H+ [cytosol]. Glycolate transport via proton symport, reversible, no gene assigned.
- Glycerol [cytosol] <=> Glycerol [extracellular space]. Glycerol transport via channel, encoded by WP_035052254.1.
- Glycine [extracellular space] + H+ [extracellular space] <=> Glycine [cytosol] + H+ [cytosol]. Glycine reversible transport via proton symport, encoded by WP_035054548.1.
- Guanine [extracellular space] + H+ [extracellular space] => Guanine [cytosol] + H+ [cytosol]. Guanine reversible transport via proton symport, encoded by WP_035051136.1 or WP_035051766.1.
- H2O [extracellular space] <=> H2O [cytosol]. H2O transport via diffusion, spontaneous (no gene).
- Hydrogen sulfide [extracellular space] <=> Hydrogen sulfide [cytosol]. H2St, spontaneous (no gene).
- H+ [extracellular space] + Hypoxanthine [extracellular space] => H+ [cytosol] + Hypoxanthine [cytosol]. Hypoxanthine reversible transport via proton symport, encoded by WP_035051136.1 or WP_035051766.1.
- H+ [extracellular space] + Potassium [extracellular space] => H+ [cytosol] + Potassium [cytosol]. Potassium reversible transport  via proton symport, encoded by WP_035051576.1 or (WP_035054214.1 and WP_035054215.1).
- Sodium [cytosol] + H+ [extracellular space] => H+ [cytosol] + Sodium [extracellular space]. Sodium proton antiporter  HNA is 11, encoded by WP_035051259.1 or WP_035051670.1 or WP_035054523.1.
- Ammonium [extracellular space] <=> Ammonium [cytosol]. Ammonia reversible transport, encoded by WP_035051851.1 (can also be spontaneous).
- H2O [cytosol] + NMN [extracellular space] => H+ [cytosol] + Nicotinamide [cytosol] + Alpha-D-Ribose 5-phosphate [cytosol]. NMN transport via NMN glycohydrolase (EC 3.2.2.14), no gene assigned.
- O2 [extracellular space] <=> O2 [cytosol]. O2 transport  diffusion, spontaneous (no gene).
- H+ [extracellular space] + (R)-Pantothenate [extracellular space] <=> H+ [cytosol] + (R)-Pantothenate [cytosol]. Pantothenate reversible transport via proton symport, no gene assigned.
- Ornithine [cytosol] + Putrescine [extracellular space] <=> Putrescine [cytosol] + Ornithine [extracellular space]. Putrescine/ornithine antiporter, encoded by WP_035054024.1.
- Sodium [extracellular space] + L-Serine [extracellular space] => Sodium [cytosol] + L-Serine [cytosol]. L-serine via sodium symport, encoded by WP_035051444.1.
- Spermidine [cytosol] + H+ [extracellular space] => H+ [cytosol] + Spermidine [extracellular space]. Spermidine transport out via proton antiport, no gene assigned.
- H+ [extracellular space] + Succinate [extracellular space] <=> H+ [cytosol] + Succinate [cytosol]. Succinate transport via proton symport, encoded by WP_035051297.1.
- H+ [extracellular space] + Thiamin [extracellular space] => H+ [cytosol] + Thiamin [cytosol]. Thiamine transport in via proton symport, no gene assigned.
- Sodium [extracellular space] + L-Threonine [extracellular space] => Sodium [cytosol] + L-Threonine [cytosol]. L-threonine  via sodium symport, encoded by WP_035051444.1.
- Urea [extracellular space] <=> Urea [cytosol]. Urea transport via facilitate diffusion, encoded by WP_035052254.1.
- H+ [extracellular space] + Uridine [extracellular space] => H+ [cytosol] + Uridine [cytosol]. Uridine transport in via proton symport, encoded by WP_035051184.1.

Subsystem: Transport, extracellular